Organism: Achromobacter pulmonis. Proteins placed by automatic annotation (unreviewed entries).

Sub-pathway: AMP from ADP
Step 1 of 1: adenylate kinase (EC 2.7.4.3). Genes: adk (C1I89_07635, A0A2N8KKY2), adk (LMG26788_01821, A0A6S7CU56)
  AMP + ATP = 2 ADP [RHEA:12973]

Sub-pathway: AMP from adenine
Step 1 of 1: adenine phosphoribosyltransferase (EC 2.4.2.7). Genes: apt (C1I89_25875, A0A2N8KCU7), apt (LMG26788_03546, A0A6S7E0B1)
  AMP + diphosphate = 5-phospho-alpha-D-ribose 1-diphosphate + adenine [RHEA:16609]

Pathway: AMP biosynthesis via salvage pathway (purine metabolism) in Achromobacter pulmonis.
